Pathway: Toluene degradation - Bradyrhizobium ontarionense
KEGG pathway boy00623
Organism: Bradyrhizobium ontarionense (Prokaryotes > Bacteria > Alphaproteobacteria > Bradyrhizobium)
The steps and any description are KEGG's general ones. This genome's genes are matched to them by orthology.
Only part of this genome's gene assignments is listed here.
Class: Metabolism > Xenobiotics biodegradation and metabolism

Reactions:
Toluene => Benzyl alcohol. Benzyl alcohol + 2 Oxidized ferredoxin + H2O <=> Toluene + Oxygen + 2 Reduced ferredoxin + 2 H+ (R02550, EC 1.14.15.26, 1.14.13.-). Catalysed by toluene monooxygenase system ferredoxin subunit: LQG66_04515, LQG66_18480; toluene monooxygenase electron transfer component: LQG66_18495.
Toluene => 3-Cresol. Toluene + Oxygen + NADPH + H+ <=> 3-Cresol + NADP+ + H2O (R03562, EC 1.14.13.-). Catalysed by toluene monooxygenase system ferredoxin subunit: LQG66_04515, LQG66_18480; toluene monooxygenase electron transfer component: LQG66_18495.
Toluene => 4-Cresol. Toluene + NADH + H+ + Oxygen <=> 4-Cresol + NAD+ + H2O (R05666, EC 1.14.13.236). Catalysed by toluene monooxygenase system ferredoxin subunit: LQG66_04515, LQG66_18480; toluene monooxygenase electron transfer component: LQG66_18495.
3-Chloro-2-methyldienelactone => 3-Chloro-2-methylmaleylacetate. 3-Chloro-2-methyldienelactone + H2O <=> 3-Chloro-2-methylmaleylacetate (R09220, EC 3.1.1.45). Catalysed by carboxymethylenebutenolidase: LQG66_14225, LQG66_20380, LQG66_23690.
2-Chloro-5-methyl-cis-dienelactone => 2-Chloro-5-methylmaleylacetate. 2-Chloro-5-methyl-cis-dienelactone + H2O <=> 2-Chloro-5-methylmaleylacetate (R09222, EC 3.1.1.45). Catalysed by carboxymethylenebutenolidase: LQG66_14225, LQG66_20380, LQG66_23690.
2-Chloro-5-methylmaleylacetate => 5-Methylmaleylacetate. 2-Chloro-5-methylmaleylacetate + NADH + H+ <=> 5-Methylmaleylacetate + NAD+ + Hydrochloric acid (R09223, EC 1.3.1.32). Catalysed by maleylacetate reductase: LQG66_31820.
5-Methylmaleylacetate => 2-Methyl-3-oxoadipate. 5-Methylmaleylacetate + NADH + H+ <=> 2-Methyl-3-oxoadipate + NAD+ (R09224, EC 1.3.1.32). Catalysed by maleylacetate reductase: LQG66_31820.
